Pathway: Glycosphingolipid biosynthesis - globo and isoglobo series - Apis dorsata (giant honeybee)
KEGG pathway adr00603
Organism: Apis dorsata (giant honeybee) (Eukaryotes > Animals > Insects > Hymenoptera)
The steps and any description are KEGG's general ones. This genome's genes are matched to them by orthology.
Only part of this genome's gene assignments is listed here.
Class: Metabolism > Glycan biosynthesis and metabolism

Reactions
* Lactosylceramide => Globotriaosylceramide. UDP-D-galactose + Lactosylceramide <=> UDP + Globotriaosylceramide (R05960, EC 2.4.1.228). Catalysed by lactosylceramide 4-alpha-galactosyltransferase: 102673944.
* Globoside => Globotriaosylceramide. H2O + Globoside <=> N-Acetyl-D-galactosamine + Globotriaosylceramide (R05963, EC 3.2.1.52). Catalysed by hexosaminidase: Hexo1 (102678328).
* Galactosylgloboside => Globo-H. GDP-L-fucose + Galactosylgloboside <=> GDP + Globo-H (R05968, EC 2.4.1.69). Catalysed by galactoside 2-L-fucosyltransferase 1/2: 102677933.
* Forssman antigen => Globoside. H2O + Forssman antigen <=> N-Acetyl-D-galactosamine + Globoside (R05966, EC 3.2.1.49). Catalysed by alpha-N-acetylgalactosaminidase: 102670862.
* Globoside => IV4-alpha-Gal-Gb4Cer. UDP-D-galactose + Globoside <=> UDP + IV4-alpha-Gal-Gb4Cer (R11376, EC 2.4.1.228). Catalysed by lactosylceramide 4-alpha-galactosyltransferase: 102673944.
* NORint => NOR2 antigen. UDP-D-galactose + NORint <=> UDP + NOR2 antigen (R11377, EC 2.4.1.228). Catalysed by lactosylceramide 4-alpha-galactosyltransferase: 102673944.
